Organism: Halogeometricum pallidum JCM 14848. Proteins placed by automatic annotation (unreviewed entries).

Sub-pathway: 1,4-dihydroxy-2-naphthoate from chorismate
Step 2 of 7: 2-succinyl-5-enolpyruvyl-6-hydroxy-3-cyclohexene-1-carboxylic-acid synthase (EC 2.2.1.9). Genes: menD (C474_19874, M0CTA5)
  isochorismate + 2-oxoglutarate + H(+) = 5-enolpyruvoyl-6-hydroxy-2-succinyl-cyclohex-3-ene-1-carboxylate + CO2 [RHEA:25593]
Step 4 of 7: o-succinylbenzoate synthase (EC 4.2.1.113). Genes: menC (C474_19894, M0CT53)
  (1R,6R)-6-hydroxy-2-succinyl-cyclohexa-2,4-diene-1-carboxylate = 2-succinylbenzoate + H2O [RHEA:10196]
Step 5 of 7: o-succinylbenzoate--CoA ligase (EC 6.2.1.26). Genes: menE (C474_20346, M0CTX0)
  2-succinylbenzoate + ATP + CoA = 2-succinylbenzoyl-CoA + AMP + diphosphate [RHEA:17009]
Step 6 of 7: 1,4-dihydroxy-2-naphthoyl-CoA synthase (EC 4.1.3.36). Genes: menB (C474_19884, M0CUY6)
  2-succinylbenzoyl-CoA + H(+) = 1,4-dihydroxy-2-naphthoyl-CoA + H2O [RHEA:26562]

Pathway: 1,4-dihydroxy-2-naphthoate biosynthesis (quinol/quinone metabolism) in Halogeometricum pallidum JCM 14848.
